Cyanoamino acid metabolism in Photorhabdus luminescens subsp. laumondii (strain TT01)
Subsystem of Path2Models BMID000000141690, a genome-scale metabolic model of Photorhabdus luminescens subsp. laumondii (strain TT01). It holds 6 reactions and 8 genes.
The model assigns no subsystems; reactions are grouped by the KEGG pathway of their KEGG reaction, so a group may be only a fragment of its pathway. Arrows are two-way because the pipeline did not curate directions.

- (6R)-5,10-methylenetetrahydrofolate + H2O + glycine <-> L-serine + (6S)-5,6,7,8-tetrahydrofolate in the intracellular. 5,10-Methylenetetrahydrofolate:glycine hydroxymethyltransferase (EC 2.1.2.1), encoded by plu3291 or plu3598.
- H2O + gamma-Glutamyl-beta-cyanoalanine <-> H(+) + 3-cyano-L-alaninate + L-glutamate in the intracellular. (5-Glutamyl)-peptide:amino-acid 5-glutamyltransferase (EC 2.3.2.2), encoded by plu3908.
- H2O + gamma-glutamyl-beta-aminopropiononitrile <-> β-aminopropionitrile + L-glutamate in the intracellular. gamma-Glutamyl-beta-aminopropiononitrile amidohydrolase (EC 2.3.2.2), encoded by plu3908.
- formamide + H2O <-> NH4(+) + formate in the intracellular. Formamide amidohydrolase (EC 3.5.1.49), encoded by plu3213.
- H(+) + diphosphate(3-) + AMP + L-asparagine zwitterion <-> NH4(+) + ATP + L-aspartate(1-) in the intracellular. L-aspartate:ammonia ligase (AMP-forming) (EC 6.3.1.1, 6.3.5.4), encoded by plu0052 or plu1616 or plu2554 or plu2770.
- NH4(+) + L-aspartate(1-) <-> L-asparagine zwitterion + H2O in the intracellular. L-Asparagine amidohydrolase (EC 3.5.1.1, 3.5.1.38, 3.5.5.4), encoded by plu1616 or plu2554 or plu0052 or plu2770.